Carbon fixation in photosynthetic organisms - Limnospira fusiformis
KEGG pathway lfs00710
Organism: Limnospira fusiformis (Prokaryotes > Bacteria > Cyanobacteriota > Limnospira)
Derived from the reference map by orthology, which does not show that the pathway is active here.
Class: Metabolism > Energy metabolism

## Reductive pentose phosphate cycle (Calvin cycle) (module M00165, complete in this genome)
1. CO2 + D-Ribulose 1,5-bisphosphate => 3-Phospho-D-glycerate. D-Ribulose 1,5-bisphosphate + CO2 + H2O <=> 2 3-Phospho-D-glycerate (R00024, EC 4.1.1.39). Catalysed by ribulose-bisphosphate carboxylase large chain: HFV01_03185; ribulose-bisphosphate carboxylase small chain: HFV01_03195.
2. 3-Phospho-D-glycerate => 3-Phospho-D-glyceroyl phosphate. ATP + 3-Phospho-D-glycerate <=> ADP + 3-Phospho-D-glyceroyl phosphate (R01512, EC 2.7.2.3). Catalysed by phosphoglycerate kinase: HFV01_16775.
3. 3-Phospho-D-glyceroyl phosphate => D-Glyceraldehyde 3-phosphate. D-Glyceraldehyde 3-phosphate + Orthophosphate + NAD+ <=> 3-Phospho-D-glyceroyl phosphate + NADH + H+ (R01061, EC 1.2.1.12, 1.2.1.59). Catalysed by glyceraldehyde 3-phosphate dehydrogenase (phosphorylating): gap (HFV01_20450); glyceraldehyde-3-phosphate dehydrogenase (NAD(P)+) (phosphorylating): HFV01_12805. Alternatively: D-Glyceraldehyde 3-phosphate + Orthophosphate + NADP+ <=> 3-Phospho-D-glyceroyl phosphate + NADPH + H+ (R01063, EC 1.2.1.59). Catalysed by glyceraldehyde-3-phosphate dehydrogenase (NAD(P)+) (phosphorylating): HFV01_12805.
4. D-Glyceraldehyde 3-phosphate <=> Glycerone phosphate (R01015, EC 5.3.1.1). Catalysed by triosephosphate isomerase (TIM): HFV01_10045.
5. D-Glyceraldehyde 3-phosphate + Glycerone phosphate => D-Fructose 1,6-bisphosphate. D-Fructose 1,6-bisphosphate <=> Glycerone phosphate + D-Glyceraldehyde 3-phosphate (R01068, EC 4.1.2.13). Catalysed by fructose-bisphosphate aldolase, class II: fba (HFV01_05245), HFV01_13360.
6. D-Fructose 1,6-bisphosphate => D-Fructose 6-phosphate. D-Fructose 1,6-bisphosphate + H2O <=> D-Fructose 6-phosphate + Orthophosphate (R00762, EC 3.1.3.11). Catalysed by fructose-1,6-bisphosphatase I: fbp (HFV01_28370); fructose-1,6-bisphosphatase II / sedoheptulose-1,7-bisphosphatase: glpX (HFV01_23720).
7. D-Fructose 6-phosphate + D-Glyceraldehyde 3-phosphate <=> D-Erythrose 4-phosphate + D-Xylulose 5-phosphate (R01067, EC 2.2.1.1). Catalysed by transketolase: tkt (HFV01_22705).
8. D-Erythrose 4-phosphate + Glycerone phosphate => Sedoheptulose 1,7-bisphosphate. Sedoheptulose 1,7-bisphosphate <=> Glycerone phosphate + D-Erythrose 4-phosphate (R01829, EC 4.1.2.13). Catalysed by fructose-bisphosphate aldolase, class II: fba, HFV01_13360.
9. From the product of step 7: D-Erythrose 4-phosphate + D-Fructose 6-phosphate => Sedoheptulose 7-phosphate + D-Glyceraldehyde 3-phosphate. Sedoheptulose 7-phosphate + D-Glyceraldehyde 3-phosphate <=> D-Erythrose 4-phosphate + D-Fructose 6-phosphate (R08575, EC 2.2.1.2). Catalysed by transaldolase: HFV01_20465.
10. From the product of step 8: Sedoheptulose 1,7-bisphosphate => Sedoheptulose 7-phosphate. Sedoheptulose 1,7-bisphosphate + H2O <=> Sedoheptulose 7-phosphate + Orthophosphate (R01845, EC 3.1.3.11, 3.1.3.37). Catalysed by fructose-1,6-bisphosphatase II / sedoheptulose-1,7-bisphosphatase: glpX.
11. Sedoheptulose 7-phosphate + D-Glyceraldehyde 3-phosphate <=> D-Ribose 5-phosphate + D-Xylulose 5-phosphate (R01641, EC 2.2.1.1). Catalysed by transketolase: tkt.
12. D-Ribose 5-phosphate <=> D-Ribulose 5-phosphate (R01056, EC 5.3.1.6). Catalysed by ribose 5-phosphate isomerase A: rpiA (HFV01_23965).
13. From the product of step 11: D-Xylulose 5-phosphate => D-Ribulose 5-phosphate. D-Ribulose 5-phosphate <=> D-Xylulose 5-phosphate (R01529, EC 5.1.3.1). Catalysed by ribulose-phosphate 3-epimerase: HFV01_11130.
14. D-Ribulose 5-phosphate => D-Ribulose 1,5-bisphosphate. ATP + D-Ribulose 5-phosphate <=> ADP + D-Ribulose 1,5-bisphosphate (R01523, EC 2.7.1.19). Catalysed by phosphoribulokinase: HFV01_10490.

## CAM (Crassulacean acid metabolism), dark (module M00168, complete in this genome)
1. Phosphoenolpyruvate + CO2 => Oxaloacetate. Orthophosphate + Oxaloacetate <=> H2O + Phosphoenolpyruvate + CO2 (R00345, EC 4.1.1.31). Catalysed by phosphoenolpyruvate carboxylase: ppc (HFV01_25885).
2. Oxaloacetate => (S)-Malate. (S)-Malate + NAD+ <=> Oxaloacetate + NADH + H+ (R00342, EC 1.1.1.37). Catalysed by malate dehydrogenase: mdh (HFV01_13100).

## Further reactions
Oxaloacetate => Phosphoenolpyruvate. ATP + Oxaloacetate <=> ADP + Phosphoenolpyruvate + CO2 (R00341, EC 4.1.1.49). Catalysed by phosphoenolpyruvate carboxykinase (ATP): pckA (HFV01_20825).

## Modules complete in this genome
CAM (Crassulacean acid metabolism), dark (M00168)
Reductive pentose phosphate cycle (Calvin cycle) (M00165)
